A KEGG organism pathway
Organism: Ictalurus furcatus (blue catfish) (Eukaryotes > Animals > Fishes > Siluriformes)
Derived from the reference map by orthology, which does not show that the pathway is active here.

[Reactions]
- Sulfate <=> Adenylyl sulfate. ATP + Sulfate <=> Diphosphate + Adenylyl sulfate (R00529, EC 2.7.7.4). Catalysed by 3'-phosphoadenosine 5'-phosphosulfate synthase: papss1 (128606033), papss2b (128616525).
- Adenylyl sulfate => 3'-Phosphoadenylyl sulfate. ATP + Adenylyl sulfate <=> ADP + 3'-Phosphoadenylyl sulfate (R00509, EC 2.7.1.25). Catalysed by 3'-phosphoadenosine 5'-phosphosulfate synthase: papss1, papss2b.
- 3'-Phosphoadenylyl sulfate => Adenylyl sulfate. 3'-Phosphoadenylyl sulfate + H2O <=> Adenylyl sulfate + Orthophosphate (R00508, EC 3.1.3.7). Catalysed by 3'(2'), 5'-bisphosphate nucleotidase: bpnt1 (128601348); Golgi-resident PAP phosphatase: bpnt2 (128624193).
- Sulfite => Sulfate. Sulfite + Oxygen + H2O <=> Sulfate + Hydrogen peroxide (R00533, EC 1.8.3.1). Catalysed by sulfite oxidase: suox (128624793).
- Hydrogen sulfide => S-Sulfanylglutathione. Hydrogen sulfide + Glutathione + Quinone <=> S-Sulfanylglutathione + Hydroquinone (R11929, EC 1.8.5.8). Catalysed by eukaryotic sulfide quinone oxidoreductase: sqor (128618588).
- Methanethiol => Hydrogen sulfide. Methanethiol + Oxygen + H2O <=> Hydrogen sulfide + Formaldehyde + Hydrogen peroxide (R01851, EC 1.8.3.4). Catalysed by methanethiol oxidase: selenbp1 (128613646).
- Thiosulfate => Sulfite. Thiosulfate + Cyanide ion <=> Sulfite + Thiocyanate (R01931, EC 2.8.1.1). Catalysed by thiosulfate/3-mercaptopyruvate sulfurtransferase: 128615598, 128615601.

Name of this pathway: Sulfur metabolism - Ictalurus furcatus (blue catfish)
KEGG pathway ifu00920
Class: Metabolism > Energy metabolism
